Organism: Candidatus Electrothrix aarhusensis. Proteins placed by automatic annotation (unreviewed entries).

Sub-pathway: CoA from (R)-pantothenate
Step 1 of 5: pantothenate kinase (EC 2.7.1.33). Genes: coaX (H206_01919, A0A3S3QK64)
  (R)-pantothenate + ATP = (R)-4'-phosphopantothenate + ADP + H(+) [RHEA:16373]
Step 3 of 5: phosphopantothenoylcysteine decarboxylase (EC 4.1.1.36); phosphopantothenate--cysteine ligase (CTP) (EC 6.3.2.5). Genes: coaBC (H206_01231, A0A3S3QXH3)
  N-[(R)-4-phosphopantothenoyl]-L-cysteine + H(+) = (R)-4'-phosphopantetheine + CO2 [RHEA:16793]
  (R)-4'-phosphopantothenate + L-cysteine + CTP = N-[(R)-4-phosphopantothenoyl]-L-cysteine + CMP + diphosphate + H(+) [RHEA:19397]
Step 4 of 5: pantetheine-phosphate adenylyltransferase (EC 2.7.7.3). Genes: coaD (H206_01511, A0A444J2M2)
  (R)-4'-phosphopantetheine + ATP + H(+) = 3'-dephospho-CoA + diphosphate [RHEA:19801]
Step 5 of 5: dephospho-CoA kinase (EC 2.7.1.24). Genes: coaE (H206_03574, A0A3S3R014)
  3'-dephospho-CoA + ATP = ADP + CoA + H(+) [RHEA:18245]

Pathway: coenzyme A biosynthesis (cofactor biosynthesis) in Candidatus Electrothrix aarhusensis.
